Phosphatidylethanolamine biosynthesis in Bradyrhizobium retamae

Class: Phospholipid metabolism. Proteins placed by automatic annotation (unreviewed entries).

Sub-pathway: phosphatidylethanolamine from CDP-diacylglycerol
Step 2 of 2: phosphatidylserine decarboxylase (EC 4.1.1.65). Genes: psd (CQ13_18125, A0A0R3N9K0)
  a 1,2-diacyl-sn-glycero-3-phospho-L-serine + H(+) = a 1,2-diacyl-sn-glycero-3-phosphoethanolamine + CO2 [RHEA:20828]

Not placed at a step:
Other members. Genes: CQ13_10480 (A0A0R3MN16)
